UDP-alpha-D-glucuronate biosynthesis in Tepidicella xavieri

Class: Nucleotide-sugar biosynthesis. Proteins placed by automatic annotation (unreviewed entries).

Sub-pathway: UDP-alpha-D-glucuronate from UDP-alpha-D-glucose
Step 1 of 1: UDP-glucose 6-dehydrogenase (EC 1.1.1.22). Genes: DFR43_11535 (A0A4R6UC50)
  UDP-alpha-D-glucose + 2 NAD(+) + H2O = UDP-alpha-D-glucuronate + 2 NADH + 3 H(+) [RHEA:23596]
